# KEGG_MITOGEN-ACTIVATED_PROTEIN_KINASE_ORGANIZER_1

Organism: Populus trichocarpa
Source: PlantGSEA

mitogen-activated protein kinase organizer 1

Genes (1):
- Potri.001G306500
